Dimethylallyl diphosphate biosynthesis in Rhodovulum adriaticum

Class: Isoprenoid biosynthesis. Proteins placed by automatic annotation (unreviewed entries).

Sub-pathway: dimethylallyl diphosphate from (2E)-4-hydroxy-3-methylbutenyl diphosphate
Step 1 of 1: 4-hydroxy-3-methylbut-2-enyl diphosphate reductase (EC 1.17.7.4). Genes: ispH (EV656_101331, A0A4R2P1A5)
  dimethylallyl diphosphate + 2 oxidized [2Fe-2S]-[ferredoxin] + H2O = (2E)-4-hydroxy-3-methylbut-2-enyl diphosphate + 2 reduced [2Fe-2S]-[ferredoxin] + 2 H(+) [RHEA:24825]
  isopentenyl diphosphate + 2 oxidized [2Fe-2S]-[ferredoxin] + H2O = (2E)-4-hydroxy-3-methylbut-2-enyl diphosphate + 2 reduced [2Fe-2S]-[ferredoxin] + 2 H(+) [RHEA:24488]

Sub-pathway: dimethylallyl diphosphate from isopentenyl diphosphate
Step 1 of 1: isopentenyl-diphosphate Delta-isomerase (EC 5.3.3.2). Genes: idi (EV656_101618, A0A4R2NZG2)
  isopentenyl diphosphate = dimethylallyl diphosphate [RHEA:23284]
